Path2Models BMID000000140710: Reactions with no subsystem (part 5 of 6)
Organism: Shigella boydii serotype 18 (strain CDC 3083-94 / BS512)
904 reactions and 797 genes.

615. MNXR22324_i, EC 1.1.1.35
   H(+) + NADH(2-) + 3,22-dioxochol-4-en-24-oyl-CoA ⇌ NAD(+) + 22-hydroxy-3-oxochol-4-en-24-oyl-CoA  (intracellular)
   Genes: MetaCyc_GI0O_2719_MONOMER or MetaCyc_GI0O_4312_MONOMER

616. MNXR61444_i, EC 1.1.1.211, 1.1.1.35
   H(+) + NADH(2-) + 3-oxo-fatty acyl-CoA(4-) ⇌ a (3S)-3-hydroxyacyl-CoA + NAD(+)  (intracellular)
   Genes: MetaCyc_GI0O_2719_MONOMER or MetaCyc_GI0O_4312_MONOMER

617. MNXR20609_i, EC 5.1.2.3
   a (3R)-3-hydroxyacyl-CoA ⇌ a (3S)-3-hydroxyacyl-CoA  (intracellular)
   Genes: MetaCyc_GI0O_2719_MONOMER

618. MNXR20333_i, EC 4.2.1.17, 4.2.1.74
   H2O + a trans-2-enoyl-CoA ⇌ a (3S)-3-hydroxyacyl-CoA  (intracellular)
   Genes: MetaCyc_GI0O_4738_MONOMER

619. mannitol:NAD+ 1-oxidoreductase, EC 1.1.1.255
   H(+) + NADH(2-) + D-mannopyranose ⇌ D-mannitol + NAD(+)  (intracellular)
   Genes: MetaCyc_GI0O_786_MONOMER or MetaCyc_GI0O_1701_MONOMER

620. MNXR20535_i, EC 1.1.1.67
   H(+) + NADH(2-) + keto-D-fructose ⇌ D-mannitol + NAD(+)  (intracellular)
   Genes: MetaCyc_GI0O_786_MONOMER or MetaCyc_GI0O_1701_MONOMER

621. MNXR22320_i, EC 1.1.1.35
   H(+) + NADH(2-) + 3,24-dioxocholest-4-en-26-oyl-CoA ⇌ NAD(+) + 24-hydroxy-3-oxocholest-4-en-26-oyl-CoA  (intracellular)
   Genes: MetaCyc_GI0O_2719_MONOMER or MetaCyc_GI0O_4312_MONOMER

622. MNXR61877_i, EC 1.16.1.3
   NADH(2-) + 2 hydroxocobalamin ⇌ 2 Cob(II)alamin + NAD(+)  (intracellular)
   Genes: MetaCyc_GI0O_4310_MONOMER

623. R04049, EC 1.1.1.125
   H(+) + NADH(2-) + 3-dehydro-2-deoxy-D-gluconate ⇌ 2-deoxy-D-gluconate + NAD(+)  (intracellular)
   Genes: MetaCyc_GI0O_3016_MONOMER

624. (S)-3-methyl-2-oxopentanoate:NAD+ 2-oxidoreductase (CoA-methylbutanoylating), EC 1.2.1.-, 1.2.1.25
   CoA + (S)-3-methyl-2-oxovalerate + NAD(+) ⇌ NADH(2-) + CO(2) + 2-methylbutanoyl-CoA  (intracellular)
   Genes: MetaCyc_GI0O_109_MONOMER

625. MNXR37192_i, EC 2.3.1.168
   2-methylbutanoyl-CoA + an [apo BCAA dehydrogenase E2 protein] N6-dihydrolipoyl-L-lysine ⇌ [lipoamide acyltransferase] N6-S-[2-methylbutanoyl]dihydrolipoyl-L-lysine + CoA  (intracellular)

626. MNXR20554_i, EC 1.2.4.4
   (S)-3-methyl-2-oxovalerate + an [apo BCAA dehydrogenase E2 protein] N6-lipoyl-L-lysine ⇌ [lipoamide acyltransferase] N6-S-[2-methylbutanoyl]dihydrolipoyl-L-lysine + CO(2)  (intracellular)

627. MNXR22082_i, EC 1.14.11.33
   H(+) + CO(2) + a nucleobase within DNA + succinate(2-) + formaldehyde ⇌ a methylated nucleobase within DNA + 2-oxoglutarate + dioxygen  (intracellular)
   Genes: MetaCyc_GI0O_725_MONOMER

628. MNXR61606_i, EC 2.6.1.57
   2-oxoglutarate + aromatic amino acid ⇌ L-glutamate + an aromatic oxo-acid  (intracellular)
   Genes: MetaCyc_GI0O_4536_MONOMER

629. MNXR62712_i, EC 2.6.1.-
   H(+) + 2-oxoglutarate + an aminated amine donor ⇌ L-glutamate + a deaminated amine donor  (intracellular)

630. MNXR38010_i, EC 6.3.2.-
   ATP + alpha-N-peptidyl-L-glutamate + L-glutamate ⇌ a [protein] α-L-glu-α-L-glu + ADP + phosphate  (intracellular)
   Genes: MetaCyc_GI0O_2481_MONOMER

631. MNXR24377_i, EC 1.14.11.33
   CO(2) + adenine + succinate(2-) + acetaldehyde ⇌ 1-ethyladenine + 2-oxoglutarate + dioxygen  (intracellular)
   Genes: MetaCyc_GI0O_725_MONOMER

632. MNXR24375_i, EC 1.14.11.33
   H(+) + CO(2) + adenine + succinate(2-) + formaldehyde ⇌ N1-methyladenine + 2-oxoglutarate + dioxygen  (intracellular)
   Genes: MetaCyc_GI0O_725_MONOMER

633. MNXR63548_i, EC 1.14.14.9
   H(+) + H2O + (3,4-dihydroxyphenyl)acetate + FAD ⇌ H(+) + FADH2 + dioxygen + 4-hydroxyphenylacetate  (intracellular)
   Genes: MetaCyc_GI0O_4873_MONOMER

634. nitric oxide, NADPH2:oxygen oxidoreductase, EC 1.14.12.17
   H(+) + 2 nitrate + NADP(+) ⇌ 2 nitric oxide + 2 dioxygen + NADPH  (intracellular)
   Genes: MetaCyc_GI0O_2915_MONOMER

635. MNXR22275_i, EC 1.7.9.-
   H2O + 2 an oxidized pseudoazurin + dinitrogen oxide ⇌ 2 H(+) + a reduced pseudoazurin + 2 nitric oxide  (intracellular)
   Genes: MetaCyc_GI0O_3164_MONOMER

636. MNXR26753_i, EC 1.10.3.9
   2 plastoquinol-9 + dioxygen ⇌ 2 plastoquinone-9 + 2 H2O + 4 hnu  (intracellular)

637. MNXR62581_i, EC 1.6.5.2
   H(+) + plastoquinone-9 + NADPH ⇌ plastoquinol-9 + NADP(+)  (intracellular)

638. Plastoquinol:oxidized-plastocyanin oxidoreductase, EC 1.10.9.1, 1.10.99.1
   2 H(+) + plastoquinol-9 + 2 an oxidized plastocyanin ⇌ 4 H(+) + plastoquinone-9 + 2 a reduced plastocyanin  (intracellular)

639. plastocyanin:ferredoxin oxidoreductase (light-dependent), EC 1.97.1.12
   reduced ferredoxin + an oxidized plastocyanin ⇌ oxidized ferredoxin + hnu + a reduced plastocyanin  (intracellular)

640. Ferredoxin:NADP+ oxidoreductase, EC 1.18.1.2
   H(+) + 2 reduced ferredoxin + NADP(+) ⇌ 2 oxidized ferredoxin + NADPH  (intracellular)
   Genes: MetaCyc_GI0O_4402_MONOMER

641. L-serine:NADP+ 3-oxidoreductase, EC 1.1.1.276
   2 H(+) + L-3-oxoalaninate + NADPH ⇌ NADP(+) + L-serine  (intracellular)
   Genes: MetaCyc_GI0O_1704_MONOMER

642. MNXR63636_i, EC 1.2.1.76
   H(+) + NADPH + succinyl-CoA ⇌ CoA + 4-oxobutanoate + NADP(+)  (intracellular)
   Genes: MetaCyc_GI0O_1685_MONOMER

643. N,N-dimethyl-1,4-phenylenediamine, aniline:NADP+ oxidoreductase, EC 1.7.1.6
   2 H(+) + 4-(dimethylamino)azobenzene + 2 NADPH ⇌ N,N-dimethyl-1,4-phenylenediamine + 2 NADP(+) + aniline  (intracellular)
   Genes: MetaCyc_GI0O_1636_MONOMER

644. MNXR63284_i, EC 1.1.1.36
   H(+) + NADPH + acetoacetyl-CoA ⇌ (R)-3-hydroxybutanoyl-CoA(4-) + NADP(+)  (intracellular)
   Genes: MetaCyc_GI0O_2233_MONOMER

645. reduced-riboflavin:NADP+ oxidoreductase, EC 1.5.1.30, 1.5.1.41
   2 H(+) + riboflavin + NADPH ⇌ H(+) + reduced riboflavin + NADP(+)  (intracellular)
   Genes: MetaCyc_GI0O_2383_MONOMER or MetaCyc_GI0O_4204_MONOMER

646. MNXR22348_i
   NADH(2-) + H2O ⇌ (6S)-6beta-hydroxy-1,4,5,6-tetrahydronicotinamide adenine dinucleotide  (intracellular)

647. MNXR22349_i
   NADH(2-) + H2O ⇌ (6R)-6beta-hydroxy-1,4,5,6-tetrahydronicotinamide adenine dinucleotide  (intracellular)

648. MNXR4977_i, EC 1.1.1.58
   H(+) + NADH(2-) + D-tagaturonate ⇌ D-altronate + NAD(+)  (intracellular)
   Genes: MetaCyc_GI0O_1689_MONOMER

649. GTP:GTP guanylyltransferase, EC 2.7.7.65
   2 diphosphate(3-) + c-di-GMP(2-) ⇌ 2 GTP  (intracellular)
   Genes: MetaCyc_GI0O_299_MONOMER or MetaCyc_GI0O_2784_MONOMER

650. MNXR63932_i, EC 2.7.7.41
   H(+) + a 1,2-diacylglycerol-3-phosphate + CTP(3-) ⇌ diphosphate(3-) + a CDP-2,3,4-saturated-diacylglycerol  (intracellular)
   Genes: MetaCyc_GI0O_168_MONOMER

651. MNXR20434_i, EC 2.7.7.42
   ATP + a glutamine synthase ⇌ diphosphate(3-) + adenylyl-glutamine synthase  (intracellular)
   Genes: MetaCyc_GI0O_3485_MONOMER

652. MNXR62071_i, EC 2.7.7.19
   ATP + messenger RNA ⇌ diphosphate(3-) + messenger RNA  (intracellular)
   Genes: MetaCyc_GI0O_134_MONOMER

653. MNXR24114_i, EC 2.7.7.63
   H(+) + an apo glycine-cleavage complex H protein + lipoate + ATP ⇌ diphosphate(3-) + AMP + a [glycine-cleavage complex H protein] N6-lipoyl-L-lysine  (intracellular)
   Genes: MetaCyc_GI0O_4924_MONOMER

654. MNXR62752_i, EC 2.3.1.200
   a [lipoyl-carrier protein] N6-lipoyl-L-lysine + glycine cleavage system lipoyl carrier ⇌ a [glycine-cleavage complex H protein] N6-lipoyl-L-lysine + lipoylprotein  (intracellular)

655. MNXR62758_i, EC 2.7.7.63
   AMP + a [glycine-cleavage complex H protein] N6-lipoyl-L-lysine ⇌ an apo glycine-cleavage complex H protein + lipoyl-AMP(1-)  (intracellular)
   Genes: MetaCyc_GI0O_4924_MONOMER

656. MNXR63595_i, EC 2.7.7.63
   AMP + a [lipoyl-carrier protein] N6-lipoyl-L-lysine ⇌ lipoyl-AMP(1-) + lipoylprotein  (intracellular)
   Genes: MetaCyc_GI0O_4924_MONOMER

657. MNXR62751_i, EC 3.5.1.-
   H2O + a [lipoyl-carrier protein] N6-lipoyl-L-lysine ⇌ lipoate + lipoylprotein  (intracellular)

658. RXN66-483
   a 2-methyl branched 2,3,4-saturated fatty acid: + CoA + ATP ⇌ a 2-methyl branched 2,3,4-saturated fatty acyl-CoA: + diphosphate(3-) + AMP  (intracellular)
   Genes: MetaCyc_GI0O_2066_MONOMER

659. MNXR2015_i, EC 6.2.1.3
   diphosphate(3-) + AMP + linoleoyl-CoA(4-) ⇌ CoA + linoleate + ATP  (intracellular)
   Genes: MetaCyc_GI0O_2066_MONOMER

660. MNXR64141_i, EC 6.2.1.-
   diphosphate(3-) + AMP + a 3-methyl-branched 2,3,4-saturated fatty acyl-CoA ⇌ CoA + ATP + a 3-methyl-branched 2,3,4-saturated fatty acid  (intracellular)
   Genes: MetaCyc_GI0O_2066_MONOMER

661. MNXR22988_i, EC 6.2.1.3
   diphosphate(3-) + AMP + acyl-CoA ⇌ CoA + ATP + oleate  (intracellular)
   Genes: MetaCyc_GI0O_2066_MONOMER

662. MNXR22237_i, EC 3.1.1.1
   H2O + an all-trans-retinyl ester ⇌ oleate + all-trans-retinol  (intracellular)
   Genes: MetaCyc_GI0O_3793_MONOMER

663. MNXR2010_i, EC 6.2.1.3
   diphosphate(3-) + AMP + oleoyl-CoA(4-) ⇌ CoA + ATP + oleate  (intracellular)
   Genes: MetaCyc_GI0O_2066_MONOMER

664. MNXR22341_i, EC 6.2.1.3
   diphosphate(3-) + AMP + 3-[(3aS,4S,7aS)-7a-methyl-1,5-dioxo-octahydro-1H-inden-4-yl]propanoyl-CoA ⇌ CoA + ATP + 9,17-dioxo-1,2,3,4,10,19-hexanorandrostan-5-oate  (intracellular)
   Genes: MetaCyc_GI0O_2066_MONOMER

665. MNXR55347_i, EC 6.2.1.3
   diphosphate(3-) + AMP + α-linolenoyl-CoA ⇌ CoA + ATP + alpha-linolenate  (intracellular)
   Genes: MetaCyc_GI0O_2066_MONOMER

666. MNXR62670_i, EC 6.2.1.3
   2 H(+) + 3-oxocholest-4-en-26-oate + CoA + ATP ⇌ diphosphate(3-) + AMP + 3-oxocholest-4-en-26-oyl-CoA  (intracellular)
   Genes: MetaCyc_GI0O_2066_MONOMER

667. MNXR62726_i, EC 6.2.1.3
   diphosphate(3-) + AMP + eicosapentaenoyl-CoA ⇌ CoA + all-cis-5,8,11,14,17-icosapentaenoate + ATP  (intracellular)
   Genes: MetaCyc_GI0O_2066_MONOMER

668. MNXR1994_i, EC 6.2.1.3
   caprate + CoA + ATP ⇌ diphosphate(3-) + AMP + decanoyl-CoA  (intracellular)

669. MNXR2041_i, EC 6.2.1.2, 6.2.1.3
   diphosphate(3-) + AMP + octanoyl-CoA(4-) ⇌ CoA + ATP + octanoate  (intracellular)

670. RXN66-480
   phytenate: C20H37O2 + ATP + CoA ⇌ phytenoyl-CoA: C41H68N7O17P3S + AMP + diphosphate(3-)  (intracellular)
   Genes: MetaCyc_GI0O_2066_MONOMER

671. MNXR21418_i, EC 2.7.7.80
   a carboxy-adenylated small subunit of molybdopterin synthase + diphosphate(3-) ⇌ a small subunit of molybdopterin synthase + ATP  (intracellular)

672. MNXR63502_i, EC 2.7.7.75
   H(+) + ATP + molybdopterin(3-) ⇌ diphosphate(3-) + adenylyl-molybdopterin  (intracellular)
   Genes: MetaCyc_GI0O_9_MONOMER

673. adenylyl-molybdopterin:molybdate molybdate transferase (AMP-forming), EC 2.10.1.1
   H(+) + molybdic acid + adenylyl-molybdopterin ⇌ 3 H(+) + AMP + H2O + MoO2-molybdopterin cofactor  (intracellular)
   Genes: MetaCyc_GI0O_2522_MONOMER

674. MNXR63860_i, EC 2.7.7.77
   H(+) + MoO2-molybdopterin cofactor + GTP ⇌ diphosphate(3-) + Mo(VI)-molybdopterin guanine dinucleotide  (intracellular)
   Genes: MetaCyc_GI0O_4323_MONOMER

675. RXN66-484
   pristanate + CoA + ATP ⇌ pristanoyl-CoA + diphosphate(3-) + AMP  (intracellular)

676. MNXR55353_i, EC 6.2.1.3
   diphosphate(3-) + (Z)-15-tetracosenoyl-CoA + AMP ⇌ CoA + ATP + nervonate  (intracellular)
   Genes: MetaCyc_GI0O_2066_MONOMER

677. MNXR3900_i, EC 3.6.1.-
   H2O + dATP ⇌ H(+) + diphosphate(3-) + dAMP  (intracellular)
   Genes: MetaCyc_GI0O_1103_MONOMER

678. S-Adenosyl-L-methionine:unsaturated-phospholipid methyltransferase (cyclizing), EC 2.1.1.79
   H(+) + S-adenosyl-L-homocysteine + a phospholipid cyclopropane fatty acid ⇌ a phospholipid olefinic fatty acid + S-adenosyl-L-methionine  (intracellular)
   Genes: MetaCyc_GI0O_1861_MONOMER

679. MNXR5286_i, EC 2.1.1.107
   H(+) + 2 S-adenosyl-L-homocysteine + precorrin-2(7-) ⇌ 2 S-adenosyl-L-methionine + uroporphyrinogen III(8-)  (intracellular)
   Genes: MetaCyc_GI0O_4258_MONOMER

680. S-adenosyl-L-methionine:fluoride adenosyltransferase, EC 2.5.1.63
   5'-deoxy-5'-fluoroadenosine + L-methionine zwitterion ⇌ S-adenosyl-L-methionine + fluoride  (intracellular)

681. S-adenosyl-L-methionine:(E)-prop-1-ene-1,2,3-tricarboxylate 2'-O-methyltransferase, EC 2.1.1.144
   trans-aconitate(3-) + S-adenosyl-L-methionine ⇌ S-adenosyl-L-homocysteine + (2E)-3-(methoxycarbonyl)pent-2-enedioate(2-)  (intracellular)
   Genes: MetaCyc_GI0O_1693_MONOMER

682. MNXR32575_i, EC 4.2.1.75
   H2O + uroporphyrinogen III(8-) ⇌ hydroxymethylbilane  (intracellular)
   Genes: MetaCyc_GI0O_4259_MONOMER

683. MNXR37222_i, EC 2.5.1.61
   4 H(+) + H2O + 4 porphobilinogen(1-) ⇌ 4 H(+) + 4 NH4(+) + hydroxymethylbilane  (intracellular)
   Genes: MetaCyc_GI0O_4260_MONOMER

684. MNXR24109_i, EC 3.5.4.-
   H2O + [tRNAArg2]-adenosine34 ⇌ NH4(+) + [tRNAArg2]-inosine34  (intracellular)
   Genes: MetaCyc_GI0O_2924_MONOMER

685. MNXR24226_i
   H(+) + NH4(+) ⇌ NH4(+)  (intracellular)

686. MNXR62931_i, EC 1.4.3.19
   H(+) + 2-iminoacetate + H2O ⇌ NH4(+) + glyoxylate  (intracellular)

687. MNXR3074_i, EC 4.1.3.1
   D-threo-isocitrate(3-) ⇌ succinate(2-) + glyoxylate  (intracellular)
   Genes: MetaCyc_GI0O_4504_MONOMER

688. 2'-Deoxyribonucleoside diphosphate:oxidized-thioredoxin 2'-oxidoreductase, EC 1.17.4.1
   thioredoxin + ribonucleoside diphosphate ⇌ thioredoxin disulfide + H2O + 2'-deoxyribonucleoside diphosphate  (intracellular)
   Genes: MetaCyc_GI0O_2613_MONOMER or MetaCyc_GI0O_2614_MONOMER or MetaCyc_GI0O_3086_MONOMER or MetaCyc_GI0O_3202_MONOMER or MetaCyc_GI0O_3203_MONOMER

689. MNXR24306_i, EC 3.1.26.12
   a polycistronic tRNA precursor ⇌ a polycistronic tRNA precursor + a tRNA precursor with a 5' extension and a long 3' trailer  (intracellular)
   Genes: MetaCyc_GI0O_1846_MONOMER or MetaCyc_GI0O_2244_MONOMER or MetaCyc_GI0O_3278_MONOMER or MetaCyc_GI0O_3928_MONOMER

690. MNXR62627_i, EC 2.3.1.16
   CoA + 3-oxohexanoyl-CoA ⇌ acetyl-CoA(4-) + butanoyl-CoA  (intracellular)
   Genes: MetaCyc_GI0O_2720_MONOMER or MetaCyc_GI0O_4311_MONOMER

691. MNXR22325_i, EC 2.3.1.16
   CoA + 3,22-dioxochol-4-en-24-oyl-CoA ⇌ acetyl-CoA(4-) + 3-oxo-23,24-bisnorchol-4-en-22-oyl-CoA  (intracellular)
   Genes: MetaCyc_GI0O_2720_MONOMER or MetaCyc_GI0O_4311_MONOMER

692. MNXR61995_i, EC 2.3.1.16
   CoA + 3-oxo-fatty acyl-CoA(4-) ⇌ acetyl-CoA(4-) + a 2,3,4-saturated fatty acyl CoA  (intracellular)
   Genes: MetaCyc_GI0O_2720_MONOMER or MetaCyc_GI0O_4311_MONOMER

693. MNXR63113_i, EC 2.3.1.16
   CoA + 3-oxodecanoyl-CoA ⇌ acetyl-CoA(4-) + octanoyl-CoA(4-)  (intracellular)

694. MNXR21332_i, EC 2.3.1.16
   CoA + 4-hydroxybenzoyl-acetyl-CoA ⇌ acetyl-CoA(4-) + 4-hydroxybenzoyl-CoA(4-)  (intracellular)
   Genes: MetaCyc_GI0O_2720_MONOMER or MetaCyc_GI0O_4311_MONOMER

695. MNXR61623_i, EC 2.8.3.9
   acetoacetate + butanoyl-CoA ⇌ butyrate + acetoacetyl-CoA  (intracellular)

696. R09093
   (6R)-5,10-methylenetetrahydrofolate + H2O ⇌ formaldehyde + (6S)-5,6,7,8-tetrahydrofolate  (intracellular)

697. Phosphoenolpyruvate:glycerone phosphotransferase, EC 2.7.1.121
   pyruvate + glycerone phosphate ⇌ glycerone + phosphoenolpyruvate  (intracellular)
   Genes: MetaCyc_GI0O_1357_MONOMER or MetaCyc_GI0O_1358_MONOMER or MetaCyc_GI0O_1359_MONOMER

698. MNXR37937_i, EC 4.1.2.-
   glycerone + D-glyceraldehyde 3-phosphate ⇌ beta-D-fructofuranose 6-phosphate(2-)  (intracellular)
   Genes: MetaCyc_GI0O_2524_MONOMER or MetaCyc_GI0O_4428_MONOMER

699. MNXR61613_i, EC 2.7.3.9
   pyruvate + 3'-phospho-L-histidine ⇌ a [protein]-L-histidine + phosphoenolpyruvate  (intracellular)
   Genes: MetaCyc_GI0O_2762_MONOMER or MetaCyc_GI0O_3030_MONOMER or MetaCyc_GI0O_4429_MONOMER

700. MNXR19579_i, EC 2.7.13.3
   H(+) + a protein N-phospho-L-histidine + ADP ⇌ ATP + a [protein]-L-histidine  (intracellular)
   Genes: MetaCyc_GI0O_551_MONOMER or MetaCyc_GI0O_719_MONOMER or MetaCyc_GI0O_1307_MONOMER or MetaCyc_GI0O_1389_MONOMER or MetaCyc_GI0O_1797_MONOMER or MetaCyc_GI0O_2184_MONOMER or MetaCyc_GI0O_2834_MONOMER or MetaCyc_GI0O_3085_MONOMER or MetaCyc_GI0O_4342_MONOMER or MetaCyc_GI0O_4938_MONOMER

701. MNXR62005_i, EC 2.7.1.69
   3'-phospho-L-histidine + alpha-lactose ⇌ lactose 6-phosphate + a [protein]-L-histidine  (intracellular)
   Genes: MetaCyc_GI0O_568_MONOMER or MetaCyc_GI0O_793_MONOMER or MetaCyc_GI0O_1139_MONOMER or MetaCyc_GI0O_1140_MONOMER or MetaCyc_GI0O_1811_MONOMER or MetaCyc_GI0O_1986_MONOMER or MetaCyc_GI0O_2084_MONOMER or MetaCyc_GI0O_2225_MONOMER or MetaCyc_GI0O_2761_MONOMER or MetaCyc_GI0O_2763_MONOMER or MetaCyc_GI0O_2798_MONOMER or MetaCyc_GI0O_3172_MONOMER or MetaCyc_GI0O_3364_MONOMER or MetaCyc_GI0O_4017_MONOMER or MetaCyc_GI0O_4232_MONOMER or MetaCyc_GI0O_4517_MONOMER or MetaCyc_GI0O_4719_MONOMER or MetaCyc_GI0O_4835_MONOMER

702. MNXR61950_i, EC 2.7.1.69
   H2O + a [protein]-L-histidine + D-fructofuranose 1-phosphate(2-) ⇌ keto-D-fructose + 3'-phospho-L-histidine  (intracellular)
   Genes: MetaCyc_GI0O_568_MONOMER or MetaCyc_GI0O_793_MONOMER or MetaCyc_GI0O_1139_MONOMER or MetaCyc_GI0O_1140_MONOMER or MetaCyc_GI0O_1811_MONOMER or MetaCyc_GI0O_1986_MONOMER or MetaCyc_GI0O_2084_MONOMER or MetaCyc_GI0O_2225_MONOMER or MetaCyc_GI0O_2761_MONOMER or MetaCyc_GI0O_2763_MONOMER or MetaCyc_GI0O_2798_MONOMER or MetaCyc_GI0O_3172_MONOMER or MetaCyc_GI0O_3364_MONOMER or MetaCyc_GI0O_4017_MONOMER or MetaCyc_GI0O_4232_MONOMER or MetaCyc_GI0O_4517_MONOMER or MetaCyc_GI0O_4719_MONOMER or MetaCyc_GI0O_4835_MONOMER

703. MNXR61962_i, EC 5.3.1.5
   D-glucopyranose ⇌ keto-D-fructose  (intracellular)
   Genes: MetaCyc_GI0O_3960_MONOMER

704. MNXR24215_i, EC 3.1.3.-
   H2O + D-fructofuranose 1-phosphate(2-) ⇌ keto-D-fructose + phosphate  (intracellular)
   Genes: MetaCyc_GI0O_3184_MONOMER

705. MNXR61610_i, EC 2.7.1.69
   sucrose + 3'-phospho-L-histidine ⇌ a [protein]-L-histidine + sugar phosphate  (intracellular)
   Genes: MetaCyc_GI0O_568_MONOMER or MetaCyc_GI0O_793_MONOMER or MetaCyc_GI0O_1139_MONOMER or MetaCyc_GI0O_1140_MONOMER or MetaCyc_GI0O_1811_MONOMER or MetaCyc_GI0O_1986_MONOMER or MetaCyc_GI0O_2084_MONOMER or MetaCyc_GI0O_2225_MONOMER or MetaCyc_GI0O_2761_MONOMER or MetaCyc_GI0O_2763_MONOMER or MetaCyc_GI0O_2798_MONOMER or MetaCyc_GI0O_3172_MONOMER or MetaCyc_GI0O_3364_MONOMER or MetaCyc_GI0O_4017_MONOMER or MetaCyc_GI0O_4232_MONOMER or MetaCyc_GI0O_4517_MONOMER or MetaCyc_GI0O_4719_MONOMER or MetaCyc_GI0O_4835_MONOMER

706. Sugar-phosphate phosphohydrolase, EC 3.1.3.23
   H2O + sugar phosphate ⇌ sucrose + phosphate  (intracellular)
   Genes: MetaCyc_GI0O_4289_MONOMER or MetaCyc_GI0O_2527_MONOMER or MetaCyc_GI0O_2668_MONOMER

707. MNXR21689_i
   fluoroacetaldehyde + glycerone phosphate ⇌ 5-fluoro-5-deoxy-d-ribulose-1-phosphate  (intracellular)

708. MNXR21688_i, EC 5.3.1.-
   5-fluoro-5-deoxy-D-ribose-1-phosphate ⇌ 5-fluoro-5-deoxy-d-ribulose-1-phosphate  (intracellular)

709. MNXR61879_i, EC 2.3.1.109
   H(+) + CoA + N(2)-(3-carboxylatopropionyl)-L-arginine(1-) ⇌ L-argininium(1+) + succinyl-CoA  (intracellular)
   Genes: MetaCyc_GI0O_1998_MONOMER

710. MNXR63343_i, EC 2.3.1.109
   H(+) + N(2)-succinyl-L-ornithinate(1-) + CoA ⇌ L-ornithinium(1+) + succinyl-CoA  (intracellular)
   Genes: MetaCyc_GI0O_1998_MONOMER

711. MNXR37313_i
   beta-D-glucose 1-phosphate(2-) ⇌ alpha-D-glucose 1-phosphate(2-)  (intracellular)

712. D-Glucose-1-phosphate phosphohydrolase, EC 3.1.3.10
   H2O + alpha-D-glucose 1-phosphate(2-) ⇌ D-glucopyranose + phosphate  (intracellular)

713. MNXR62592_i, EC 2.4.1.25
   alpha-maltotriose + glucan ⇌ D-glucopyranose + glucan  (intracellular)
   Genes: MetaCyc_GI0O_3797_MONOMER

714. MNXR61839_i, EC 3.2.1.86
   H2O + 6-phosphonato-beta-D-glucosyl-(1->4)-D-glucose(2-) ⇌ beta-D-glucose + beta-D-glucose 6-phosphate(2-)  (intracellular)
   Genes: MetaCyc_GI0O_3158_MONOMER or MetaCyc_GI0O_3320_MONOMER

715. MNXR22119_i, EC 3.2.1.177
   beta-D-glucose + alpha-D-xylose ⇌ isoprimeverose + H2O  (intracellular)
   Genes: MetaCyc_GI0O_4105_MONOMER

716. 3-mercaptopyruvate:cyanide sulfurtransferase, EC 2.8.1.2
   H(+) + pyruvate + isothiocyanic acid ⇌ H(+) + 3-mercaptopyruvate + hydrogen cyanide  (intracellular)
   Genes: MetaCyc_GI0O_2893_MONOMER

717. MNXR62024_i, EC 1.3.8.-
   H(+) + isobutyryl-CoA + FAD ⇌ H(+) + FADH2 + methylacrylyl-CoA  (intracellular)

718. MNXR62029_i, EC 4.2.1.17
   H2O + methylacrylyl-CoA ⇌ 3-hydroxy-2-methylpropanoyl-CoA(4-)  (intracellular)
   Genes: MetaCyc_GI0O_4738_MONOMER

719. 3-Hydroxy-2-methylpropanoyl-CoA hydrolase, EC 3.1.2.4
   H(+) + CoA + 3-hydroxy-2-isobutyrate ⇌ 3-hydroxy-2-methylpropanoyl-CoA(4-) + H2O  (intracellular)

720. MNXR61854_i, EC 4.1.3.3
   pyruvate + N-acetyl-alpha-D-mannosamine ⇌ N-acetylneuraminate  (intracellular)
   Genes: MetaCyc_GI0O_3550_MONOMER

721. MNXR22557_i
   pyruvate + hydroxylamine ⇌ H2O + pyruvate oxime  (intracellular)

722. MNXR62049_i, EC 1.9.6.1
   nitrite + ferricytochrome ⇌ nitrate + ferrocytochrome  (intracellular)

723. MNXR22800_i
   2 a biotinylated [BCCP monomer] ⇌ a biotinylated [BCCP dimer]  (intracellular)

724. MNXR63867_i, EC 2.7.8.30
   UDP + 4-deoxy-4-formamido-α-L-arabinopyranosyl ditrans,octacis-undecaprenyl phosphate ⇌ UDP-4-deoxy-4-formamido-beta-L-arabinose + ditrans,octacis-undecaprenyl phosphate  (intracellular)

725. R07465
   2-iminoacetate + C15815 + L-tyrosine zwitterion ⇌ 4-methyl-5-(2-phosphonatooxyethyl)thiazole(2-)  (intracellular)
   Genes: SbBS512_E4481

726. R07464
   4-methyl-5-(2-phosphonatooxyethyl)thiazole(2-) ⇌ C15815 + 1-deoxy-D-xylulose 5-phosphate(2-) + L-tyrosine zwitterion  (intracellular)
   Genes: SbBS512_E4481 or SbBS512_E4480

727. MNXR38007_i, EC 2.3.1.51
   1-palmitoyl-sn-glycerol 3-phosphate + a palmitoyl-[acp] ⇌ dipalmitoyl phosphatidate + holo-[acyl-carrier protein]  (intracellular)
   Genes: MetaCyc_GI0O_3454_MONOMER

728. MNXR37887_i, EC 3.1.2.14
   H2O + a palmitoyl-[acp] ⇌ H(+) + palmitate + holo-[acyl-carrier protein]  (intracellular)

729. MNXR22144_i, EC 3.1.1.32
   H2O + 1-palmitoyl-2-linoleoyl-phosphatidylcholine ⇌ H(+) + palmitate + 2-18:2(9Z,12Z)-lysophosphatidylcholine  (intracellular)

730. MNXR22911_i, EC 4.2.1.119
   H2O + a trans-2-enoyl-CoA ⇌ a (3R)-3-hydroxyacyl-CoA  (intracellular)
   Genes: MetaCyc_GI0O_4738_MONOMER

731. MNXR22956_i, EC 4.2.1.17
   a cis-2-enoyl-CoA + H2O ⇌ a (3R)-3-hydroxyacyl-CoA  (intracellular)
   Genes: MetaCyc_GI0O_4738_MONOMER

732. MNXR23192_i
   H(+) + HSO(3)(-) ⇌ HSO(3)(-)  (intracellular)

733. MNXR21667_i, EC 2.4.2.1
   5'-chloro-5'-deoxyadenosine + phosphate ⇌ 5-chloro-5-deoxyribose 1-phosphate + adenine  (intracellular)
   Genes: MetaCyc_GI0O_4922_MONOMER

734. MNXR21687_i, EC 2.4.2.1
   5'-deoxy-5'-fluoroadenosine + phosphate ⇌ 5-fluoro-5-deoxy-D-ribose-1-phosphate + adenine  (intracellular)
   Genes: MetaCyc_GI0O_4922_MONOMER

735. ATP:3'-dephospho-CoA 5-triphosphoribosyltransferase, EC 2.7.8.25
   adenine + 2'-(5''-triphosphoribosyl)-3'-dephospho-CoA ⇌ ATP + 3'-dephospho-CoA(2-)  (intracellular)
   Genes: MetaCyc_GI0O_524_MONOMER

736. MNXR24137_i, EC 3.2.2.27
   uracil + an AP(apurinic or apyrimidinic) site created by glycosylic bond cleavage ⇌ a DNA with uracil  (intracellular)
   Genes: MetaCyc_GI0O_2955_MONOMER

737. MNXR444_i, EC 4.2.1.3
   H2O + cis-aconitate(3-) ⇌ D-threo-isocitrate(3-)  (intracellular)
   Genes: MetaCyc_GI0O_111_MONOMER

738. RXN-14047
   citrate ⇌ D-threo-isocitrate(3-)  (intracellular)
   Genes: MetaCyc_GI0O_111_MONOMER

739. MNXR63856_i
   sn-glycerol 1-phosphate(2-) + a diacylglycerol prolipoprotein ⇌ a prolipoprotein + sn-glycerol 3-phosphate(2-)  (intracellular)
   Genes: MetaCyc_GI0O_3031_MONOMER

740. MNXR61799_i, EC 3.4.23.36
   a prolipoprotein + H2O ⇌ a cleaved lipoprotein signal peptide + lipoprotein  (intracellular)
   Genes: MetaCyc_GI0O_31_MONOMER

741. RXN-13805
   hexadecanedioyl-CoA: C37H60N7O19P3S + sn-glycerol 3-phosphate(2-) ⇌ CoA + 1-C16:0-DCA-2-LPA: C19H35O9P  (intracellular)
   Genes: MetaCyc_GI0O_2236_MONOMER or MetaCyc_GI0O_3491_MONOMER or MetaCyc_GI0O_4551_MONOMER

742. MNXR63889_i
   H(+) + ADP + 3-(3-sn-phosphatidyl)-sn-glycerol 1-phosphate ⇌ ATP + sn-glycerol 3-phosphate(2-)  (intracellular)
   Genes: MetaCyc_GI0O_1144_MONOMER

743. MNXR61487_i, EC 2.1.1.63
   a DNA containing 6-O-methylguanine + peptidyl-cysteine ⇌ DNA (without 6-O-methylguanine) + a protein-S-methyl-L-cysteine  (intracellular)
   Genes: MetaCyc_GI0O_288_MONOMER or MetaCyc_GI0O_380_MONOMER or MetaCyc_GI0O_723_MONOMER or MetaCyc_GI0O_1577_MONOMER

744. citrate hydroxymutase, EC 4.2.1.3
   isocitrate(3-) ⇌ citrate  (intracellular)
   Genes: SbBS512_E0111

745. MNXR62766_i, EC 6.3.2.38
   2 H(+) + N(2)-citryl-N(6)-acetyl-N(6)-hydroxylysine + 2 ADP + 2 phosphate ⇌ citrate + H2O + N(6)-acetyl-N(6)-hydroxy-L-lysine zwitterion + 2 ATP  (intracellular)
   Genes: MetaCyc_GI0O_4629_MONOMER

746. MNXR62767_i, EC 6.3.2.39
   H2O + N(6)-acetyl-N(6)-hydroxy-L-lysine zwitterion + 2 ATP + N(2)-citryl-N(6)-acetyl-N(6)-hydroxylysine ⇌ 2 H(+) + aerobactin + 2 ADP + 2 phosphate  (intracellular)
   Genes: MetaCyc_GI0O_4627_MONOMER or MetaCyc_GI0O_4629_MONOMER

747. 3-isopropylmalate dehydratase, EC 4.2.1.33
   (2S)-2-isopropylmalate(2-) ⇌ (2R,3S)-3-isopropylmalate(2-)  (intracellular)
   Genes: SbBS512_E0066 or SbBS512_E0065 or MetaCyc_GI0O_65_MONOMER or MetaCyc_GI0O_66_MONOMER

748. MNXR49336_i, EC 5.2.1.8
   peptidylproline (ω = 180) ⇌ peptidylproline (ω = 0)  (intracellular)
   Genes: MetaCyc_GI0O_32_MONOMER or MetaCyc_GI0O_47_MONOMER or MetaCyc_GI0O_356_MONOMER or MetaCyc_GI0O_361_MONOMER or MetaCyc_GI0O_447_MONOMER or MetaCyc_GI0O_3721_MONOMER or MetaCyc_GI0O_3723_MONOMER or MetaCyc_GI0O_3738_MONOMER or MetaCyc_GI0O_4143_MONOMER

749. MNXR24324_i, EC 3.1.13.1
   AMP + RNase II substrate with no poly-A tail ⇌ RNase II poly-A substrate mRNA  (intracellular)
   Genes: MetaCyc_GI0O_1846_MONOMER or MetaCyc_GI0O_3278_MONOMER or MetaCyc_GI0O_3928_MONOMER or MetaCyc_GI0O_1521_MONOMER

750. MNXR24355_i
   ferric (2,3-dihydroxybenzoylserine)3 ⇌ ferric enterobactin + H2O  (intracellular)
   Genes: MetaCyc_GI0O_483_MONOMER

751. MNXR62919_i, EC 3.1.3.27
   H2O + phosphatidylglycerophosphate (1-octadecenoyl(9Z), 2-palmitoyl) ⇌ phosphate + 1-18:1-2-16:0-phosphatidylglycerol  (intracellular)
   Genes: MetaCyc_GI0O_336_MONOMER or MetaCyc_GI0O_1507_MONOMER

752. MNXR1900_i
   3 H2O + enterobactin ⇌ 3 H(+) + 3 N-(2,3-dihydroxybenzoyl)-L-serinate  (intracellular)
   Genes: MetaCyc_GI0O_483_MONOMER

753. MNXR24139_i, EC 3.2.2.23
   an AP(apurinic or apyrimidinic) site created by glycosylic bond cleavage ⇌ a damaged DNA (purine or pyrimidine)  (intracellular)
   Genes: MetaCyc_GI0O_4060_MONOMER

754. MNXR62102_i, EC 2.5.1.17
   ATP + cob(I)yrinate a,c-diamide ⇌ adenosylcob(III)yrinate a,c-diamide + triphosphate(4-)  (intracellular)
   Genes: MetaCyc_GI0O_2822_MONOMER

755. MNXR63918_i, EC 3.1.2.-
   H2O + 3-trans,5-cis-tetradecadienoyl-CoA ⇌ H(+) + CoA + 3-trans,5-cis-tetradecadienoate  (intracellular)
   Genes: MetaCyc_GI0O_376_MONOMER

756. MNXR22021_i, EC 3.1.1.1
   H2O + salicyl-6-hydroxy-2-cyclohexene-on-oyl ⇌ H(+) + salicyl alcohol + 6-hydroxy-2-cyclohexen-one-carboxylate  (intracellular)
   Genes: MetaCyc_GI0O_3793_MONOMER

757. MNXR22022_i, EC 3.1.1.1
   H2O + benzyl-6-hydroxy-2-cyclohexene-on-oyl ⇌ H(+) + benzyl alcohol + 6-hydroxy-2-cyclohexen-one-carboxylate  (intracellular)
   Genes: MetaCyc_GI0O_3793_MONOMER

758. MNXR20037_i, EC 5.3.3.14
   a cis-Δ3-decenoyl-[acp] ⇌ a trans-Δ2-decenoyl-[acp]  (intracellular)

759. MNXR61581_i, EC 2.4.1.44
   H(+) + UDP + a D-galactosyl-lipopolysaccharide ⇌ a lipopolysaccharide + UDP-alpha-D-galactose  (intracellular)
   Genes: MetaCyc_GI0O_4054_MONOMER

760. MNXR61586_i, EC 2.4.1.58
   UDP + D-glucosyllipopolysaccharide ⇌ a lipopolysaccharide + UDP-D-glucose(2-)  (intracellular)
   Genes: MetaCyc_GI0O_4053_MONOMER

761. MNXR63881_i, EC 2.4.1.58
   H(+) + UDP + galactosyl-(glucosyl)3-(heptosyl)3-Kdo2-lipid A-bisphosphate ⇌ UDP-D-glucose(2-) + galactosyl-(glucosyl)2-(heptosyl)3-Kdo2-lipid A-bisphosphate  (intracellular)
   Genes: MetaCyc_GI0O_4053_MONOMER

762. MNXR63880_i, EC 2.4.1.73
   H(+) + UDP + galactosyl-(glucosyl)2-(heptosyl)3-Kdo2-lipid A-bisphosphate ⇌ UDP-D-glucose(2-) + galactosyl-glucosyl-(heptosyl)3-Kdo2-lipid A-bisphosphate  (intracellular)
   Genes: MetaCyc_GI0O_4054_MONOMER

763. MNXR63879_i, EC 2.4.1.44
   H(+) + UDP + galactosyl-glucosyl-(heptosyl)3-Kdo2-lipid A-bisphosphate ⇌ UDP-alpha-D-galactose + glucosyl-(heptosyl)3-Kdo2-lipid A-bisphosphate  (intracellular)
   Genes: MetaCyc_GI0O_4054_MONOMER

764. MNXR37957_i, EC 2.7.1.-
   H(+) + ADP + glucosyl-(heptosyl)3-Kdo2-lipid A-bisphosphate ⇌ ATP + glucosyl-(heptosyl)3-Kdo2-lipid A-phosphate  (intracellular)
   Genes: MetaCyc_GI0O_4052_MONOMER

765. MNXR37956_i, EC 2.4.-.-
   H(+) + ADP + glucosyl-(heptosyl)3-Kdo2-lipid A-phosphate ⇌ ADP-L-glycero-beta-D-manno-heptose + glucosyl-(heptosyl)2-Kdo2-lipid A-phosphate  (intracellular)
   Genes: MetaCyc_GI0O_4057_MONOMER

766. MNXR37955_i, EC 2.7.1.-
   H(+) + ADP + glucosyl-(heptosyl)2-Kdo2-lipid A-phosphate ⇌ ATP + glucosyl-(heptosyl)2-Kdo2-lipid A  (intracellular)
   Genes: MetaCyc_GI0O_4055_MONOMER

767. MNXR63878_i, EC 2.4.1.-
   H(+) + UDP + glucosyl-(heptosyl)2-Kdo2-lipid A ⇌ UDP-D-glucose(2-) + (heptosyl)2-Kdo2-lipid A  (intracellular)
   Genes: MetaCyc_GI0O_4056_MONOMER

768. MNXR37951_i, EC 2.-.-.-
   H(+) + ADP + (heptosyl)2-Kdo2-lipid A ⇌ ADP-L-glycero-beta-D-manno-heptose + heptosyl-Kdo2-lipid A  (intracellular)
   Genes: MetaCyc_GI0O_4047_MONOMER or MetaCyc_GI0O_4048_MONOMER

769. MNXR37961_i, EC 2.4.-.-
   H(+) + ADP + lipid A-core ⇌ ADP-L-glycero-beta-D-manno-heptose + galactosyl-(glucosyl)3-(heptosyl)3-Kdo2-lipid A-bisphosphate  (intracellular)

770. MNXR37953_i, EC 2.4.-.-
   2 H(+) + ADP-L-glycero-beta-D-manno-heptose + Kdo2-lipid A(6-) ⇌ ADP + heptosyl-Kdo2-lipid A  (intracellular)
   Genes: MetaCyc_GI0O_4048_MONOMER